crepenynate biosynthesis

Organism: Micromonas pusilla CCMP1545
Source: MpusillaCyc enzyme list, placed on PMN pathways by enzyme name (computationally predicted pathway/genome database)

Identifier: PWY-6013
Synonyms: crepenynic acid biosynthesis
Pathway class: Fatty Acid Containing acetylenic bond Biosynthesis; Polyunsaturated Fatty Acid Biosynthesis
Expected taxonomic range: Fungi; Viridiplantae
Expected taxonomic range: Viridiplantae
References: PMID 9572738

Summary (from the reference record of this pathway):
Crepenynic acid is an unusual fatty acid containing a triple bond, acetylenic bond. It was found in high concentration (70%) in Crepis alpina seed oil. Crepenynic acid can be converted by alkali isomerization to 8,10,12-octadecatrienoic acid and C18 cyclohexadiene monocarboxylic acid, which are valuable in high quality coatings lubricants production.

Reaction steps:
1. linoleate + dioxygen + a reduced two electron carrier => crepenynate + H2O + an oxidized electron carrier (EC 1.14.99.33; 1.14.99.33-RXN)
   enzyme: linoleate 12-acetylenase, encoded by MICPUC2.EUGENE.0000030918, E_GW1.15.192.1

Genes (2): MICPUC2.EUGENE.0000030918, E_GW1.15.192.1
